Organism: Candidatus Nanopelagicus limnes, genome GCF_002287885.2 (Actinomycetota); 4 of 7 orthologous groups of one pathway present.

- Dcd, dCTP deaminase (COG0717; EC 3.5.4.13): B1s21122_RS06195 (WP_095680135.1, 192 aa)
- Dut, dUTP pyrophosphatase (dUTPase) (COG0756; EC 3.6.1.23): B1s21122_RS03975 (WP_095680522.1, 144 aa)
- ThyX, Thymidylate synthase, FAD-dependent (COG1351; EC 2.1.1.148): B1s21122_RS02100 (WP_095680870.1, 239 aa)
- Tmk, Thymidylate kinase (COG0125; EC 2.7.4.9): B1s21122_RS06125 (WP_095680148.1, 671 aa)
Not found in this genome: NrdD (COG1328), Dut2 (COG4508), ThyA (COG0207)

Pathway or system: Thymidylate biosynthesis.
